Pathway: Valine, leucine and isoleucine biosynthesis - Helicobacter heilmannii
KEGG pathway hhm00290
Organism: Helicobacter heilmannii (Prokaryotes > Bacteria > Campylobacterota > Helicobacter)
Genes are placed on KEGG's reference pathway by orthology. The organism may not use every step.
Class: Metabolism > Amino acid metabolism

Reactions:
- (R)-2,3-Dihydroxy-3-methylbutanoate => 3-Methyl-2-oxobutanoic acid. (R)-2,3-Dihydroxy-3-methylbutanoate <=> 3-Methyl-2-oxobutanoic acid + H2O (R04441, EC 4.2.1.9). Catalysed by dihydroxy-acid dehydratase: BN341_19430.
- 3-Methyl-2-oxobutanoic acid => L-Valine. L-Valine + 2-Oxoglutarate <=> 3-Methyl-2-oxobutanoic acid + L-Glutamate (R01214, EC 2.6.1.42). Catalysed by branched-chain amino acid aminotransferase: BN341_12760.
- (R)-2,3-Dihydroxy-3-methylpentanoate => (S)-3-Methyl-2-oxopentanoic acid. (R)-2,3-Dihydroxy-3-methylpentanoate <=> (S)-3-Methyl-2-oxopentanoic acid + H2O (R05070, EC 4.2.1.9). Catalysed by dihydroxy-acid dehydratase: BN341_19430.
- (S)-3-Methyl-2-oxopentanoic acid => L-Isoleucine. L-Isoleucine + 2-Oxoglutarate <=> (S)-3-Methyl-2-oxopentanoic acid + L-Glutamate (R02199, EC 2.6.1.42). Catalysed by branched-chain amino acid aminotransferase: BN341_12760.
- L-Leucine <=> 4-Methyl-2-oxopentanoate. L-Leucine + 2-Oxoglutarate <=> 4-Methyl-2-oxopentanoate + L-Glutamate (R01090, EC 2.6.1.42). Catalysed by branched-chain amino acid aminotransferase: BN341_12760.
